L-valine biosynthesis in Haloferax gibbonsii ATCC 33959

Class: Amino-acid biosynthesis. Proteins placed by automatic annotation (unreviewed entries).

Sub-pathway: L-valine from pyruvate
Step 1 of 4: acetolactate synthase (EC 2.2.1.6). Genes: C454_15150 (M0H018)
  2 pyruvate + H(+) = (2S)-2-acetolactate + CO2 [RHEA:25249]
Step 2 of 4: ketol-acid reductoisomerase (NADP(+)) (EC 1.1.1.86); ketol-acid reductoisomerase [NAD(P)(+)] (EC 1.1.1.383); ketol-acid reductoisomerase (NAD(+)) (EC 1.1.1.382). Genes: ilvC (C454_15160, M0H243)
  (2R)-2,3-dihydroxy-3-methylbutanoate + NADP(+) = (2S)-2-acetolactate + NADPH + H(+) [RHEA:22068]
  (2R,3R)-2,3-dihydroxy-3-methylpentanoate + NADP(+) = (S)-2-ethyl-2-hydroxy-3-oxobutanoate + NADPH + H(+) [RHEA:13493]
  (2R)-2,3-dihydroxy-3-methylbutanoate + NAD(+) = (2S)-2-acetolactate + NADH + H(+) [RHEA:30627]
Step 3 of 4: dihydroxy-acid dehydratase (EC 4.2.1.9). Genes: ilvD (C454_09211, M0HBW3)
  (2R)-2,3-dihydroxy-3-methylbutanoate = 3-methyl-2-oxobutanoate + H2O [RHEA:24809]
  (2R,3R)-2,3-dihydroxy-3-methylpentanoate = (S)-3-methyl-2-oxopentanoate + H2O [RHEA:27694]
Step 4 of 4: branched-chain-amino-acid transaminase (EC 2.6.1.42). Genes: ilvE (C454_05992, M0HJ45)
  L-isoleucine + 2-oxoglutarate = (S)-3-methyl-2-oxopentanoate + L-glutamate [RHEA:24801]
  L-valine + 2-oxoglutarate = 3-methyl-2-oxobutanoate + L-glutamate [RHEA:24813]
  L-leucine + 2-oxoglutarate = 4-methyl-2-oxopentanoate + L-glutamate [RHEA:18321]

Not placed at a step:
Other members. Genes: C454_15155 (M0GZZ4)
